Organism: Medicago truncatula

Inferred computationally, by protein orthology, from the curated rice pathway; names of forms and residue numbers follow that pathway's proteins.

Steps in order:

1. Aromatic-L-amino-acid decarboxylase
Inputs: L-Trp
Outputs: CO2 + tryptamine
Takes place in: cytosol
Enzyme or catalyst: Tryptophan decarboxylase, aromatic-L-amino-acid decarboxylase activity (EC 4.1.1.28)
Where:
  L-Trp = L-tryptophan zwitterion
  Tryptophan decarboxylase = any of Homologues of Tryptophan decarboxylase (LOC_OS05G43510.1), Homologues of Tryptophan decarboxylase (LOC_OS07G25590.1)
  Homologues of Tryptophan decarboxylase (LOC_OS05G43510.1) = any of LOC25486293, gene45840, LOC11423811, LOC25486294
  Homologues of Tryptophan decarboxylase (LOC_OS07G25590.1) = any of LOC11423672, LOC11419480
Next: step 2
Leads on, in another pathway, to: tryptamine+H2O+O2->ammonia+indole acetaldehyde+H2O2; tryptamine+O2+NADPH->N-hydroxyl-tryptamine+H2O+NADP+

2. Strictosidine synthase
Inputs: tryptamine + secologanin
Outputs: strictosidine + H2O
Takes place in: cytosol
Enzyme or catalyst: strictosidine synthase, strictosidine synthase activity (EC 3.5.99.13)
Where:
  strictosidine = 3alpha(S)-strictosidine
  strictosidine synthase = any of Homologues of strictosidine synthase (LOC_OS10G39710.1), Homologues of strictosidine synthase (LOC_OS03G53950.1), LOC11432932, Homologues of strictosidine synthase (LOC_OS07G42250.1), Homologues of strictosidine synthase (LOC_OS12G04424.1)
  Homologues of strictosidine synthase (LOC_OS10G39710.1) = any of LOC11438672, gene48247, LOC11441543
  Homologues of strictosidine synthase (LOC_OS03G53950.1) = any of LOC25492174, LOC11418029
  Homologues of strictosidine synthase (LOC_OS07G42250.1) = any of LOC11443676, gene9493, gene9492
  Homologues of strictosidine synthase (LOC_OS12G04424.1) = any of LOC11416127, LOC11414043

Members (17): LOC11414043, LOC11416127, LOC11418029, LOC11419480, LOC11423672, LOC11423811, LOC11432932, LOC11438672, LOC11441543, LOC11443676, LOC25486293, LOC25486294, LOC25492174, gene45840, gene48247, gene9492, gene9493

Pathway: Secologanin and strictosidine biosynthesis
Plant Reactome R-MTR-1119438; GO: terpenoid biosynthetic process (GO:0016114)

Parent pathway: Secondary metabolism